Vitamin K metabolism and activation of dependent proteins
Organism: Sus scrofa. WikiPathways WP5186.
This pathway was inferred from Homo sapiens pathway WP5186.gpml (WP5186_r137694) with a 85.0% conversion rate.
Classified as: classic metabolic pathway; vitamin K deficiency bleeding; vitamin and vitamin metabolites signaling pathway; vitamin K antagonist drug pathway; hemostasis pathway; vitamin K cycle pathway; ferroptosis pathway; lipid metabolic pathway; vitamin K metabolic pathway; hepatocyte

Vitamin K is recycled in the liver in order to maintain sufficient levels for activating vitamin K-dependent proteins (VKDP), including certain coagulation factors. In this process, vitamin K1 (taken up from the diet) is converted to vitamin K hydroquinone (KH2), either by the dithiol-dependent vitamin K-epoxide reductase (VKOR) or by NAD(P)H dehydrogenase quinone 1. KH2 is in turn oxidized to vitamin K epoxide (KO) by the enzyme gamma-glutamyl carboxylase (GGCX). During this conversion, GGCX activates the VKDPs by converting glutamate (Glu) to gamma-carboxyglutamate (Gla). Lastly, KO is converted back into vitamin K quinone by VKOR. 

Warfarin, a drug commonly used as a anticoagulant, inhibits VKOR, thus reducing the levels of VKH2 in the bloodstream.
A too high dosage of warfarin can lead to heavy bleeding, a life-threatening condition.
Threatment of this condition is a high dosis of Vitamine K, which is reduced to VHK2 by FSP1, a warfarin resistant reductase.
The influence of FSP1 on this process, as well as its potential to eliminate lipid perozyl radicals, has been recently described in Nature (2022) by Mishima et al.: A non-canonical vitamin K cycle is a potent ferroptosis suppressor.

Steps of the pathway (the order is not curated; it follows the arrows of the diagram):
1. Warfarin [hepatocyte] -| VKOR [hepatocyte]
2. Warfarin [hepatocyte] -| NQO1 [hepatocyte]
3. VKOR [hepatocyte] is linked to VKORC1:VKORC1L1 complex
4. LOO• [hepatocyte] -> [Ferroptosis] [hepatocyte] (dashed line)
5. Vitamin K (VK) [hepatocyte] is linked to Vitamin K1 [hepatocyte]
6. Vitamin K (VK) [hepatocyte] is linked to vitamin K2 [hepatocyte]
7. Vitamin K1 [hepatocyte] => vitamin K2 (MK4) [hepatocyte] (catalysed by [Men] [hepatocyte], [Mqn] [hepatocyte]; dashed line)
8. vitamin K2 [hepatocyte] is linked to vitamin K2 (MK4) [hepatocyte]
9. vitamin K2 [hepatocyte] is linked to vitamin K2 (MK7) [hepatocyte]
10. Dietary Vitamin K1 [hepatocyte] => Vitamin K3 [hepatocyte]
11. Dietary Vitamin K1 [hepatocyte] is linked to Vitamin K1 [hepatocyte]
12. Vitamin K3 [hepatocyte] + NADPH [hepatocyte] => Menadiol [hepatocyte] + NADP+ [hepatocyte] (catalysed by NQO1 [hepatocyte])
13. Menadiol [hepatocyte] => Vitamin K hydroquinone (VKH2) [hepatocyte] (also taking part, side not shown in the drawing: geranylgeranyl diphosphate [hepatocyte]; catalysed by UBIAD1 [hepatocyte])
14. Vitamin K hydroquinone (VKH2) [hepatocyte] + Vitamin K-dependent proteins inactive form: (F10, PROC, F7, PROS1, F9, F2, glutamate, Vitamin K-dependent protein Z) => Vitamin K epoxide (VKO) [hepatocyte] + Vitamin K-dependent proteins active form: (gamma-carboxyglutamate, F10, PROC, F7, PROS1, F9, F2, Vitamin K-dependent protein Z) (catalysed by GGCX [hepatocyte]; Rhea 45142)
15. Vitamin K hydroquinone (VKH2) [hepatocyte] + LOO• [hepatocyte] => Vitamin K [hepatocyte] + LOOH [hepatocyte] (PMID 35922516)
16. Vitamin K epoxide (VKO) [hepatocyte] + dithiols [hepatocyte] => Vitamin K [hepatocyte] + disulfides [hepatocyte] (catalysed by VKOR [hepatocyte])
17. Vitamin K [hepatocyte] + dithiols [hepatocyte] => Vitamin K hydroquinone (VKH2) [hepatocyte] + disulfides [hepatocyte] (catalysed by VKOR [hepatocyte]; Rhea 57746)
18. Vitamin K [hepatocyte] => Vitamin K hydroquinone (VKH2) [hepatocyte] (catalysed by AIFM2 [hepatocyte]; PMID 35922516)

Gene products (12): F10, PROC, AIFM2, UBIAD1, F7, GGCX, PROS1, F9, F2, VKORC1, NQO1, VKORC1L1

Small molecules: vitamin K2, geranylgeranyl diphosphate, Vitamin K3, Vitamin K1, disulfides, Vitamin K epoxide (VKO), LOO•, NADPH, gamma-carboxyglutamate, dithiols, Warfarin, NADP+, Vitamin K (VK), glutamate, Menadiol, Vitamin K hydroquinone (VKH2), Dietary Vitamin K1, vitamin K2 (MK4), vitamin K2 (MK7), Vitamin K, LOOH

Linked pathways: Men; Ferroptosis; Mqn
Diagram labels: Hepatocyte; Synthetic Vitamin K:; VK includes 2 natural vitamers:; VK2 consists of several related structures, with different lengths of C-side chains in the isoprenoid group. The two most studied are:; LEGEND
Notes on components:
- vitamin K2: AKA menaquinone, VK2
- vitamin K2: Natural vitamer
- vitamin K2: Different lengths of C-side chains in the isoprenoid group are known: MK5 ~ MK15 (produces by bacteria) [PMID:35510250]
- [Men]: 2-demethylmenaquinone serves as a precursor for menaquinone synthesis, involving nine types of enzymes (MenA-MenI). 24 genomes of Firmicutes and Proteobacteria have a complete Men pathway [PMID:26904004].
- Vitamin K3: menadione, synthetic form of vitamin K; interferes with glutathione function.
- Vitamin K3: "NQO1 competes with enzymes that redox cycle vitamin K and catalyzes two-electron reduction of vitamin K3 to hydroquinone. This skips formation of semiquinone and ROS. Therefore, NQO1 metabolically detoxifies vitamin K3 and protects cells against oxidative stress and other adverse effects." [PMID:18374191]
- Vitamin K3: This reaction has been described in more detail in a mouse study [PMID:24015818]
- Vitamin K1: AKA phylloquinone, VK
- Vitamin K1: Natural vitamer
- Vitamin K1: Made in plants (with high concentrations in green leafy vegetables).
- Vitamin K1: Converted by bacteria in gut microbiome to MK-4.
- Vitamin K epoxide (VKO): AKA Vitamin K1 oxide, VKO
- GGCX: AKA γ-glutamyl carboxylase
- LOO•: lipid peroxyl radicals (LOO•)
- Vitamin K (VK): Group of metabolites known as Vitamin K, which are structurally similar and found in food.
- VKORC1: "Catalytic subunit of the vitamin K epoxide reductase (VKOR) complex which reduces inactive vitamin K 2,3-epoxide to active vitamin K" Source: https://www.uniprot.org/uniprotkb/Q9BQB6/entry
- NQO1: AKA NAD(P)H dehydrogenase [quinone] 1
- Vitamin K hydroquinone (VKH2): AKA phyllohydroquinone, phylloquinol, VKH2
- Vitamin K hydroquinone (VKH2): cofactor for the enzyme γ-glutamyl carboxylase (GGCX)
- vitamin K2 (MK4): AKA menaquinone-4
- vitamin K2 (MK7): AKA menaquinone-7
- VKORC1L1: "Can reduce inactive vitamin K 2,3-epoxide to active vitamin K (in vitro)" Source: https://www.uniprot.org/uniprotkb/Q8N0U8/entry
- VKOR: Vitamin-K-epoxide reductase
- [Mqn]: Completed through futalosine, involving five types of enzymes (MenA-MenE). 10 genomes of Firmicutes, Proteobacteria, and Bacteroidetes have a complete Men pathway [PMID:26904004].
- Vitamin K: AKA phylloquinone, VK
- Vitamin K: Natural vitamer
- Vitamin K: Made in plants (with high concentrations in green leafy vegetables).
- Vitamin K: Converted by bacteria in gut microbiome to MK-4.
- LOOH: lipid hydroperoxides (LOOH)
Literature for components:
- vitamin K2: PMID 35510250
- [Men]: PMID 35510250, 26904004
- AIFM2: PMID 35922516
- LOO•: PMID 35922516
- [Ferroptosis]: PMID 35922516
- [Mqn]: PMID 35510250, 26904004
- LOOH: PMID 35922516
References:
- Gallieni M et al. (2014) Vitamin K and cardiovascular calcification in CKD: is patient supplementation on the horizon? Kidney Int. PMID 25079019
- Eikan Mishima et al. (2022) A non-canonical vitamin K cycle is a potent ferroptosis suppressor Nature. PMID 35922516
- Han Yan et al. (2022) The Relationship Among Intestinal Bacteria, Vitamin K and Response of Vitamin K Antagonist: A Review of Evidence and Potential Mechanism Front Med (Lausanne). PMID 35510250
- Nathan P Ward et al. (2022) Long-sought mediator of vitamin K recycling discovered Nature. PMID 35922487
- Dmitry A Ravcheev et al. (2016) Genomic Analysis of the Human Gut Microbiome Suggests Novel Enzymes Involved in Quinone Biosynthesis Front Microbiol.. PMID 26904004
- Villa JKD et al. (2017) Effect of vitamin K in bone metabolism and vascular calcification: A review of mechanisms of action and evidences. Crit Rev Food Sci Nutr. PMID 27437760